Methylglyoxal degradation in Marinomonas profundi

Class: Secondary metabolite metabolism. Proteins placed by automatic annotation (unreviewed entries).

Sub-pathway: (R)-lactate from methylglyoxal
Step 2 of 2: hydroxyacylglutathione hydrolase (EC 3.1.2.6). Genes: gloB (HGG82_00145, A0A847QVV7)
  an S-(2-hydroxyacyl)glutathione + H2O = a 2-hydroxy carboxylate + glutathione + H(+) [RHEA:21864]
